Chlorophyll a biosynthesis II

Organism: Juglans regia
Source: Plant Reactome R-JRE-1119605; GO: chlorophyll biosynthetic process (GO:0015995)

Inferred computationally, by protein orthology, from the curated rice pathway; names of forms and residue numbers follow that pathway's proteins.

Part of: Cofactor biosyntheses

Steps in order:

Reaction 1: geranylgeranyl-chlorophyll a+NADPH->dihydrogeranylgeranyl-chlorophyll a+NADP+
Equation: geranylgeranyl-chlorophyll a + NADPH => dihydrogeranylgeranyl-chlorophyll a + NADP+
Location: plastid stroma
Catalysed by: LOC108995457
Followed by: step 2

Reaction 2: dihydrogeranylgeranyl-chlorophyll a+NADPH->tetrahydrogeranylgeranyl-chlorophyll a+NADP+
Equation: dihydrogeranylgeranyl-chlorophyll a + NADPH => tetrahydrogeranylgeranyl-chlorophyll a + NADP+
Location: plastid stroma
Catalysed by: LOC108995457
Followed by: step 3

Reaction 3: tetrahydrogeranylgeranyl-chlorophyll a+NADPH->chlorophyll a+NADP+
Equation: tetrahydrogeranylgeranyl-chlorophyll a + NADPH => chlorophyll a + NADP+
Location: plastid stroma
Catalysed by: LOC108995457

Members (1): LOC108995457